Subunit: SSR4
Organism: Homo sapiens

Predicted complexes listed under this subunit:
SSR4, ATP5MK [hu.MAP3]
ATP1A1, SSR4 [hu.MAP3]
SLC25A5, SSR4 [hu.MAP3]
SLC25A5, SSR4, CHPT1 [hu.MAP3]
SLC25A5, SSR4, ATP5MK [hu.MAP3]
SSR4, RAB5IF, WRAP73, SSR3 [CFinder, Compleat]
SLC25A5, SSR4, SLC7A5, CHPT1, ATP5MK, ATAD3A [hu.MAP3]
SSR4, ELOF1, TIMM10, HECW1, TIMM9 [Compleat, NetworkBlast]
GIPC1, SSR4, HECW1, GIPC3, SCYL1, FZD3 [Compleat, NetworkBlast]